Organism: Beta vulgaris subsp. vulgaris
Source: MapMan bin assignment (MapMan store resource 534)

Genes assigned to this bin (1):
- bv3_064230_reru

MapMan bin: RNA biosynthesis > RNA polymerase II-dependent transcription > transcription co-activation > MEDIATOR complex > head module > component MED6
Identifier: 15.3.4.4.1.1
Parent bin: RNA biosynthesis > RNA polymerase II-dependent transcription > transcription co-activation > MEDIATOR complex > head module
